Organism: Pseudomonas segetis. Proteins placed by automatic annotation (unreviewed entries).

Member: dTDP-4-dehydrorhamnose reductase (EC 1.1.1.133). Genes: SAMN05216255_0922 (A0A239A5R6), SAMN05216255_3347 (A0A239H9I6)
  dTDP-beta-L-rhamnose + NADP(+) = dTDP-4-dehydro-beta-L-rhamnose + NADPH + H(+) [RHEA:21796]

Pathway: LPS O-antigen biosynthesis (bacterial outer membrane biogenesis) in Pseudomonas segetis.
